Organism: Trochodendron aralioides
Source: MapMan bin assignment (PLAZA 5.0)

Genes assigned to this bin (1):
- TAR629G2290

MapMan bin: RNA processing > messenger ribonucleoparticle (mRNP) export > TREX/THO mRNP trafficking complex > THO subcomplex > component THOC3/Tex1
Identifier: 16.10.1.1.3
Parent bin: RNA processing > messenger ribonucleoparticle (mRNP) export > TREX/THO mRNP trafficking complex > THO subcomplex
